Organism: Thalassolituus oleivorans MIL-1. Proteins placed by automatic annotation (unreviewed entries).

Sub-pathway: CDP-diacylglycerol from sn-glycerol 3-phosphate
Step 1 of 3: glycerol-3-phosphate 1-O-acyltransferase (EC 2.3.1.15). Genes: plsB (TOL_0939, M5DN56)
  sn-glycerol 3-phosphate + an acyl-CoA = a 1-acyl-sn-glycero-3-phosphate + CoA [RHEA:15325]
Step 2 of 3: 1-acylglycerol-3-phosphate O-acyltransferase (EC 2.3.1.51). Genes: TOL_3555 (M5DWJ2)
  a 1-acyl-sn-glycero-3-phosphate + an acyl-CoA = a 1,2-diacyl-sn-glycero-3-phosphate + CoA [RHEA:19709]
Step 3 of 3: phosphatidate cytidylyltransferase (EC 2.7.7.41). Genes: TOL_2441 (M5DUB6)
  a 1,2-diacyl-sn-glycero-3-phosphate + CTP + H(+) = a CDP-1,2-diacyl-sn-glycerol + diphosphate [RHEA:16229]

Pathway: CDP-diacylglycerol biosynthesis (phospholipid metabolism) in Thalassolituus oleivorans MIL-1.
